Organism: Sulfitobacter marinus. Proteins placed by automatic annotation (unreviewed entries).

Other members. Genes: SAMN04488040_2367 (A0A1I6TNJ8)

Pathway: urate degradation (purine metabolism) in Sulfitobacter marinus.
